Organism: Trueperella pecoris. Proteins placed by automatic annotation (unreviewed entries).

Member: coproporphyrin ferrochelatase (EC 4.99.1.9). Genes: hemH (INS88_00800, A0A7M1QUS3), cpfC (INS88_00185, A0A7M1QWH7)
  Fe-coproporphyrin III + 2 H(+) = coproporphyrin III + Fe(2+) [RHEA:49572]

Pathway: protoheme biosynthesis (porphyrin-containing compound metabolism) in Trueperella pecoris.
